Nutrient uptake > metal homeostasis > iron > long-distance iron transport > ferric cation chelator protein (FPN)
Secale cereale, MapMan bin assignment (PLAZA 5.0)

Identifier: 25.4.2.5.2
Parent bin: Nutrient uptake > metal homeostasis > iron > long-distance iron transport

Genes assigned to this bin (4):
GWHGASIY029542 GWHGASIY029446 GWHGASIY030641 GWHGASIY040097
